# Chromatin organisation > post-translational histone modification > histone deacetylation > HD1 histone deacetylase family > class-I histone deacetylase activities > SNL-HDA19 histone deacetylase complex > deacetylase component HDA19

Organism: Carpinus fangiana
Source: MapMan bin assignment (PLAZA 5.0)

Genes assigned to this bin (5):
- Cfa004935
- Cfa014173
- Cfa019197
- Cfa019198
- Cfa019199

Identifier: 12.3.2.1.1.2.1
Parent bin: Chromatin organisation > post-translational histone modification > histone deacetylation > HD1 histone deacetylase family > class-I histone deacetylase activities > SNL-HDA19 histone deacetylase complex
